Trehalose biosynthesis in Microbacterium schleiferi

Class: Glycan biosynthesis. Proteins placed by automatic annotation (unreviewed entries).

Member: trehalose-phosphatase (EC 3.1.3.12). Genes: otsB (IT882_09725, A0A7S8RGT9)
  alpha,alpha-trehalose 6-phosphate + H2O = alpha,alpha-trehalose + phosphate [RHEA:23420]
